Histidine metabolism - Chloracidobacterium thermophilum
KEGG pathway ctm00340
Organism: Chloracidobacterium thermophilum (Prokaryotes > Bacteria > Acidobacteriota > Chloracidobacterium)
The steps and any description are KEGG's general ones. This genome's genes are matched to them by orthology.
Class: Metabolism > Amino acid metabolism

Histidine degradation, histidine => N-formiminoglutamate => glutamate (module M00045, complete in this genome):
(1) L-Histidine => Urocanate. L-Histidine <=> Urocanate + Ammonia (R01168, EC 4.3.1.3). Catalysed by histidine ammonia-lyase: Cabther_A0155.
(2) Urocanate => 4-Imidazolone-5-propanoate. 4-Imidazolone-5-propanoate <=> Urocanate + H2O (R02914, EC 4.2.1.49). Catalysed by urocanate hydratase: Cabther_A1029.
(3) 4-Imidazolone-5-propanoate => N-Formimino-L-glutamate. 4-Imidazolone-5-propanoate + H2O <=> N-Formimino-L-glutamate (R02288, EC 3.5.2.7). Catalysed by imidazolonepropionase: Cabther_A1030.
(4) N-Formimino-L-glutamate => N-Formyl-L-glutamate. N-Formimino-L-glutamate + H2O <=> N-Formyl-L-glutamate + Ammonia (R02286, EC 3.5.3.13). Catalysed by formimidoylglutamate deiminase: Cabther_A1032.
(5) N-Formyl-L-glutamate => L-Glutamate. N-Formyl-L-glutamate + H2O <=> Formate + L-Glutamate (R00525, EC 3.5.1.68). Catalysed by N-formylglutamate deformylase: Cabther_A1031.
- Alternative to steps 4-5: N-Formimino-L-glutamate <=> L-Glutamate. 5-Formiminotetrahydrofolate + L-Glutamate <=> Tetrahydrofolate + N-Formimino-L-glutamate (R02287, EC 2.1.2.5). Catalysed by glutamate formiminotransferase / 5-formyltetrahydrofolate cyclo-ligase: Cabther_A1910.

Histidine biosynthesis, PRPP => histidine (module M00026, partly present):
(1) 5-Phospho-alpha-D-ribose 1-diphosphate <=> 1-(5-Phospho-D-ribosyl)-ATP. 1-(5-Phospho-D-ribosyl)-ATP + Diphosphate <=> ATP + 5-Phospho-alpha-D-ribose 1-diphosphate (R01071, EC 2.4.2.17). Catalysed by ATP phosphoribosyltransferase: Cabther_A1524; ATP phosphoribosyltransferase regulatory subunit: Cabther_A1753.
(2) 1-(5-Phospho-D-ribosyl)-ATP => Phosphoribosyl-AMP. 1-(5-Phospho-D-ribosyl)-ATP + H2O <=> Phosphoribosyl-AMP + Diphosphate (R04035, EC 3.6.1.31). Catalysed by phosphoribosyl-AMP cyclohydrolase / phosphoribosyl-ATP pyrophosphohydrolase: Cabther_A1021.
(3) Phosphoribosyl-AMP => 5-(5-Phospho-D-ribosylaminoformimino)-1-(5-phosphoribosyl)-imidazole-4-carboxamide. Phosphoribosyl-AMP + H2O <=> 5-(5-Phospho-D-ribosylaminoformimino)-1-(5-phosphoribosyl)-imidazole-4-carboxamide (R04037, EC 3.5.4.19). Catalysed by phosphoribosyl-AMP cyclohydrolase / phosphoribosyl-ATP pyrophosphohydrolase: Cabther_A1021.
(4) 5-(5-Phospho-D-ribosylaminoformimino)-1-(5-phosphoribosyl)-imidazole-4-carboxamide <=> N-(5'-Phospho-D-1'-ribulosylformimino)-5-amino-1-(5''-phospho-D-ribosyl)-4-imidazolecarboxamide (R04640, EC 5.3.1.16). Catalysed by phosphoribosylformimino-5-aminoimidazole carboxamide ribotide isomerase: Cabther_A1953.
(5) N-(5'-Phospho-D-1'-ribulosylformimino)-5-amino-1-(5''-phospho-D-ribosyl)-4-imidazolecarboxamide => D-erythro-1-(Imidazol-4-yl)glycerol 3-phosphate. N-(5'-Phospho-D-1'-ribulosylformimino)-5-amino-1-(5''-phospho-D-ribosyl)-4-imidazolecarboxamide + L-Glutamine <=> D-erythro-1-(Imidazol-4-yl)glycerol 3-phosphate + 1-(5'-Phosphoribosyl)-5-amino-4-imidazolecarboxamide + L-Glutamate (R04558, EC 4.3.2.10). Catalysed by imidazole glycerol-phosphate synthase subunit HisF: Cabther_A2055; imidazole glycerol-phosphate synthase subunit HisH: Cabther_A0275.
(6) D-erythro-1-(Imidazol-4-yl)glycerol 3-phosphate => 3-(Imidazol-4-yl)-2-oxopropyl phosphate. D-erythro-1-(Imidazol-4-yl)glycerol 3-phosphate <=> 3-(Imidazol-4-yl)-2-oxopropyl phosphate + H2O (R03457, EC 4.2.1.19). Catalysed by imidazoleglycerol-phosphate dehydratase: Cabther_A1166.
(7) 3-(Imidazol-4-yl)-2-oxopropyl phosphate <=> L-Histidinol phosphate. L-Histidinol phosphate + 2-Oxoglutarate <=> 3-(Imidazol-4-yl)-2-oxopropyl phosphate + L-Glutamate (R03243, EC 2.6.1.9). Catalysed by histidinol-phosphate aminotransferase: Cabther_A0631.
(8) L-Histidinol phosphate => L-Histidinol. Reaction R03013. No gene is listed for this step.
(9) L-Histidinol => L-Histidinal. L-Histidinol + NAD+ <=> L-Histidinal + NADH + H+ (R03012, EC 1.1.1.23). Catalysed by histidinol dehydrogenase: Cabther_A2014.
(10) L-Histidinal => L-Histidine. L-Histidinal + H2O + NAD+ <=> L-Histidine + NADH + H+ (R01163, EC 1.1.1.23). Catalysed by histidinol dehydrogenase: Cabther_A2014.

Further reactions:
- L-Histidine => Hercynine. L-Histidine + 3 S-Adenosyl-L-methionine + H+ <=> Hercynine + 3 S-Adenosyl-L-homocysteine (R01169, EC 2.1.1.44). Catalysed by L-histidine Nalpha-methyltransferase: Cabther_A1317.
- Imidazole-4-acetaldehyde => Imidazole-4-acetate. Imidazole-4-acetaldehyde + NAD+ + H2O <=> Imidazole-4-acetate + NADH + H+ (R04065, EC 1.2.1.3). Catalysed by aldehyde dehydrogenase (NAD+): Cabther_B0254.

Modules complete in this genome:
- Histidine degradation, histidine => N-formiminoglutamate => glutamate (M00045)
